Path2Models BMID000000142580: Ethylbenzene degradation
Organism: Thermus sp. CCB_US3_UF1
1 reaction and 1 gene.
The model assigns no subsystems; reactions are grouped by the KEGG pathway of their KEGG reaction, so a group may be only a fragment of its pathway. Arrows are two-way because the pipeline did not curate directions.

1. R05440, EC 1.14.12.-
   H(+) + NADH(2-) + ethylbenzene + dioxygen <=> cis-1,2-dihydro-3-ethylcatechol + NAD(+)  (intracellular)
   Genes: TCCBUS3UF1_19430